Organism: Nelumbo nucifera
Source: SacredlotusCyc enzyme list, placed on PMN pathways by enzyme name (computationally predicted pathway/genome database)

Reactions in order:
1. L-serine <=> D-serine (EC 5.1.1.10, 5.1.1.18)
   enzyme: serine racemase, encoded by LOC104596097

Genes (1): LOC104596097

This is the pathway serine racemization

Identifier: PWY-8140
Pathway class: Other Amino Acid Biosynthesis
Evidence in the reference record: experimental
